PD-1 signaling

Organism: Dictyostelium discoideum
Source: Reactome R-DDI-389948

Inferred computationally, by protein orthology, from the curated human pathway; names of forms and residue numbers follow that pathway's proteins.

References, PMID: 18759926, 18173375

Parent pathway: Costimulation by the CD28 family
Sub-pathways:
- Regulation of PD-L1(CD274) expression

Participating genes (sub-pathways included) (51): DDB_G0279425, H2AX, H2AZ, H2Av1, H2Av2, H2Av3, H2Bv3, H4a, adrm1-1, cdk1, culC, cycA, cycD, psmA1, psmA2, psmA3, psmA4, psmA5, psmA6, psmA7, psmB2, psmB3, psmB4-1, psmB5, psmB6, psmB7, psmC1, psmC2, psmC3, psmC4, psmC5, psmC6, psmD1, psmD11, psmD12, psmD13, psmD14, psmD2, psmD3, psmD6, psmD7, psmD8-1, rbx1, ubqB, ubqD, ubqF, ubqG, ubqH, ubqI, ubqJ, ubqO